Reactions with no subsystem in Aliivibrio sp. (part 1 of 3)
Subsystem of Aliivibrio_sp__A16_bc60__testmultiplegenomes_RAST_fbamodel_SEED_model (TheMEMOLab/SalmonMicrobialGenomeAtlas_SMGA), a genome-scale metabolic model of Aliivibrio sp.. It holds 316 reactions and 246 genes.

- FADH2 + Ubiquinone-8 → FAD + H+ + Ubiquinol-8 in the cytosol_0. succinate dehyrdogenase, encoded by Aliivibrio_sp._A16_bc60__testmultiplegenomes.RAST.CDS.1437 or Aliivibrio_sp._A16_bc60__testmultiplegenomes.RAST.CDS.1438.
- D-glucose-6-phosphate ⇌ D-fructose-6-phosphate in the cytosol_0. D glucose 6 phosphate aldose ketose isomerase (EC 5.3.1.9), encoded by Aliivibrio_sp._A16_bc60__testmultiplegenomes.RAST.CDS.903.
- NAD + D-mannitol-1-phosphate ⇌ NADH + H+ + D-fructose-6-phosphate in the cytosol_0. D-Mannitol-1-phosphate:NAD+ 5-oxidoreductase (EC 1.1.1.17), encoded by Aliivibrio_sp._A16_bc60__testmultiplegenomes.RAST.CDS.400.
- D-mannose-6-phosphate ⇌ D-fructose-6-phosphate in the cytosol_0. D mannose 6 phosphate aldose ketose isomerase (EC 5.3.1.8), encoded by Aliivibrio_sp._A16_bc60__testmultiplegenomes.RAST.CDS.3076 or Aliivibrio_sp._A16_bc60__testmultiplegenomes.RAST.CDS.3128 or Aliivibrio_sp._A16_bc60__testmultiplegenomes.RAST.CDS.3139 or Aliivibrio_sp._A16_bc60__testmultiplegenomes.RAST.CDS.1927 or Aliivibrio_sp._A16_bc60__testmultiplegenomes.RAST.CDS.4073.
- NADH + H+ + d-biotin d-sulfoxide → H2O + NAD + BIOT in the cytosol_0. Biotin sulfoxide reductase, encoded by Aliivibrio_sp._A16_bc60__testmultiplegenomes.RAST.CDS.2845 or Aliivibrio_sp._A16_bc60__testmultiplegenomes.RAST.CDS.2845 or Aliivibrio_sp._A16_bc60__testmultiplegenomes.RAST.CDS.2845.
- 0.00280616 NADP + 0.00280616 fe3 + 0.00280616 Menaquinone 8 + 0.154519 L-Phenylalanine + 0.127801 L-Methionine + 0.0311453 Stearoylcardiolipin (B. subtilis) + 0.219088 L-Glutamine + 0.0792636 L-Histidine + 0.00280616 Ca2+ + 0.352233 L-Valine + 0.179456 L-Serine + 0.0250106 core oligosaccharide lipid A + 0.00280616 CoA + 0.0472019 L-Tryptophan + 0.00280616 TPP + 0.211073 L-Threonine + 0.0311453 phosphatidylethanolamine dioctadecanoyl + 0.00280616 Pyridoxal phosphate + 0.00280616 Cl- + 0.0908319 UTP + 0.0195795 dATP + 0.0841036 CTP + 0.00280616 Heme + 0.200831 L-Aspartate + 0.0761465 L-Cysteine + 0.00280616 Spermidine + 0.00280616 K+ + 0.0250106 Bactoprenyl diphosphate + 0.00280616 S-Adenosyl-L-methionine + 0.00280616 Zn2+ + 0.00280616 2-Demethylmenaquinone 8 + 0.200831 L-Asparagine + 0.00280616 Mn2+ + 40.1102 ATP + 0.0250106 Peptidoglycan polymer (n subunits) + 0.246697 L-Arginine + 0.00280616 Calomide + 0.00280616 Mg + 0.00280616 Sulfate + 0.0124655 dGTP + 0.00280616 Putrescine + 0.0195795 TTP + 0.00280616 Riboflavin + 0.00280616 NAD + 0.50987 Glycine + 0.120677 L-Tyrosine + DNA replication + 0.219088 L-Glutamate + 35.5403 H2O + Protein biosynthesis + 0.00280616 ACP + 0.0124655 dCTP + 0.00280616 Tetrahydrofolate + 0.285438 L-Lysine + 0.00280616 Ubiquinone-8 + 0.00280616 10-Formyltetrahydrofolate + 0.0311453 Phosphatidylglycerol dioctadecanoyl + 0.00280616 Co2+ + 0.427934 L-Alanine + 0.00280616 UDP-N-acetylglucosamine + 0.184355 L-Proline + 0.00280616 FMN + 0.135407 GTP + 0.00280616 Siroheme + 0.00280616 Fe2+ + 0.241799 L-Isoleucine + 0.375389 L-Leucine + 0.00280616 FAD + 0.00280616 GSH + 0.00280616 BIOT + RNA transcription + 0.00280616 5-Methyltetrahydrofolate + 0.00280616 Cu2+ → 0.484608 PPi + 0.00280616 Cobinamide + 40 H+ + 0.00280616 apo-ACP + 0.00280616 Dimethylbenzimidazole + Biomass + 39.9972 Phosphate + 0.0250106 Peptidoglycan polymer (n-1 subunits) + 40 ADP in the cytosol_0. GramNegativeBiomass auto biomass, no gene assigned.
- Undecaprenyl-diphospho-N-acetylmuramoyl--N-acetylglucosamine-L-ala-D-glu-meso-2-6-diaminopimeloyl-D-ala-D-ala + Peptidoglycan polymer (n-1 subunits) ⇌ Bactoprenyl diphosphate + Peptidoglycan polymer (n subunits) in the cytosol_0. Peptidoglycan subunit synthesis, encoded by Aliivibrio_sp._A16_bc60__testmultiplegenomes.RAST.CDS.337 or Aliivibrio_sp._A16_bc60__testmultiplegenomes.RAST.CDS.1031.
- NAD + 3-Hydroxyisobutyrate ⇌ NADH + H+ + 3-Oxo-2-methylpropanoate in the cytosol_0. 3-Hydroxy-2-methylpropanoate:NAD+ oxidoreductase (EC 1.1.1.31), encoded by Aliivibrio_sp._A16_bc60__testmultiplegenomes.RAST.CDS.639 or Aliivibrio_sp._A16_bc60__testmultiplegenomes.RAST.CDS.2589.
- NAD + Dihydrolipoamide ⇌ NADH + H+ + Lipoamide in the cytosol_0. Dihydrolipoamide:NAD+ oxidoreductase (EC 1.8.1.4), encoded by Aliivibrio_sp._A16_bc60__testmultiplegenomes.RAST.CDS.340 or Aliivibrio_sp._A16_bc60__testmultiplegenomes.RAST.CDS.1015.
- NADP + Protein dithiol ⇌ NADPH + H+ + Protein disulfide in the cytosol_0. protein dithiol NADP plus oxidoreductase (EC 1.8.1.8), encoded by Aliivibrio_sp._A16_bc60__testmultiplegenomes.RAST.CDS.397.
- NADP + H+ + Reducedferredoxin → NADPH + Oxidizedferredoxin in the cytosol_0. Ferredoxin:NADP+ oxidoreductase (EC 1.18.1.2), encoded by Aliivibrio_sp._A16_bc60__testmultiplegenomes.RAST.CDS.2555.
- 2 H+ + 2 Reducedferredoxin ⇌ 2 Oxidizedferredoxin + H2 in the cytosol_0. hydrogen ferredoxin oxidoreductase (EC 1.12.7.2, 1.12.99.-), encoded by Aliivibrio_sp._A16_bc60__testmultiplegenomes.RAST.CDS.577 or Aliivibrio_sp._A16_bc60__testmultiplegenomes.RAST.CDS.267 or Aliivibrio_sp._A16_bc60__testmultiplegenomes.RAST.CDS.1080 or Aliivibrio_sp._A16_bc60__testmultiplegenomes.RAST.CDS.1079.
- ATP + CoA + fa6 → PPi + AMP + fa6coa in the cytosol_0. FACOAL160(ISO) (EC 6.2.1.3), encoded by Aliivibrio_sp._A16_bc60__testmultiplegenomes.RAST.CDS.1140 or Aliivibrio_sp._A16_bc60__testmultiplegenomes.RAST.CDS.294 or Aliivibrio_sp._A16_bc60__testmultiplegenomes.RAST.CDS.2485 or Aliivibrio_sp._A16_bc60__testmultiplegenomes.RAST.CDS.301.
- Glycerol-3-phosphate + fa6coa → CoA + 1-isohexadecanoyl-sn-glycerol 3-phosphate in the cytosol_0. isohexadecanoyl-glycerol-3-phosphate O-acyltransferase (EC 2.3.1.15), encoded by Aliivibrio_sp._A16_bc60__testmultiplegenomes.RAST.CDS.485.
- CoA + Myristoyl-ACP ⇌ Myristoyl-CoA + ACP in the cytosol_0. Acyl carrier protein acetyltransferase, encoded by Aliivibrio_sp._A16_bc60__testmultiplegenomes.RAST.CDS.2516.
- H2O + Myristoyl-CoA → CoA + H+ + Myristic acid in the cytosol_0. myristoyl CoA hydrolase (EC 3.1.2.2), encoded by Aliivibrio_sp._A16_bc60__testmultiplegenomes.RAST.CDS.2299.
- H2O + 2-Acyl-sn-glycero-3-phosphoethanolamine tetradecanoyl ⇌ H+ + Glycerophosphoethanolamine + Myristic acid in the cytosol_0. Lysophospholipase L2 (2-acylglycerophosphoethanolamine, n-C14:0) (EC 3.1.1.5), encoded by (Aliivibrio_sp._A16_bc60__testmultiplegenomes.RAST.CDS.3079 or Aliivibrio_sp._A16_bc60__testmultiplegenomes.RAST.CDS.3039) or (Aliivibrio_sp._A16_bc60__testmultiplegenomes.RAST.CDS.1700 or Aliivibrio_sp._A16_bc60__testmultiplegenomes.RAST.CDS.523).
- H2O + 1-Acyl-sn-glycero-3-phosphoethanolamine hexadec-9-enoyl ⇌ H+ + Glycerophosphoethanolamine + hexadecenoate in the cytosol_0. Lysophospholipase L1 (2-acylglycerophosphoethanolamine, n-C16:1) (periplasm) (EC 3.1.1.5), encoded by (Aliivibrio_sp._A16_bc60__testmultiplegenomes.RAST.CDS.3039 or Aliivibrio_sp._A16_bc60__testmultiplegenomes.RAST.CDS.3079) or (Aliivibrio_sp._A16_bc60__testmultiplegenomes.RAST.CDS.1700 or Aliivibrio_sp._A16_bc60__testmultiplegenomes.RAST.CDS.523).
- H2O + 2-Acyl-sn-glycero-3-phosphoethanolamine dodecanoyl ⇌ H+ + Glycerophosphoethanolamine + ddca in the cytosol_0. Lysophospholipase L2 (2-acylglycerophosphoethanolamine, n-C12:0) (EC 3.1.1.5), encoded by (Aliivibrio_sp._A16_bc60__testmultiplegenomes.RAST.CDS.3039 or Aliivibrio_sp._A16_bc60__testmultiplegenomes.RAST.CDS.3079) or (Aliivibrio_sp._A16_bc60__testmultiplegenomes.RAST.CDS.523 or Aliivibrio_sp._A16_bc60__testmultiplegenomes.RAST.CDS.1700).
- H2O + 2-Acyl-sn-glycero-3-phosphoethanolamine (n-C16:0) ⇌ H+ + Palmitate + Glycerophosphoethanolamine in the cytosol_0. Lysophospholipase L2 (2-acylglycerophosphoethanolamine, n-C16:0) (EC 3.1.1.5), encoded by (Aliivibrio_sp._A16_bc60__testmultiplegenomes.RAST.CDS.3079 or Aliivibrio_sp._A16_bc60__testmultiplegenomes.RAST.CDS.3039) or (Aliivibrio_sp._A16_bc60__testmultiplegenomes.RAST.CDS.1700 or Aliivibrio_sp._A16_bc60__testmultiplegenomes.RAST.CDS.523).
- H2O + 1-hexadecanoyl-sn-glycerol 3-phosphate ⇌ 2 H+ + Glycerol-3-phosphate + Palmitate in the cytosol_0. Lysophospholipase L1 (2-acylglycerophosphotidate, n-C16:0) (periplasm) (EC 3.1.1.5), encoded by (Aliivibrio_sp._A16_bc60__testmultiplegenomes.RAST.CDS.3079 or Aliivibrio_sp._A16_bc60__testmultiplegenomes.RAST.CDS.3039) or (Aliivibrio_sp._A16_bc60__testmultiplegenomes.RAST.CDS.1700 or Aliivibrio_sp._A16_bc60__testmultiplegenomes.RAST.CDS.523).
- Glycerol-3-phosphate + Menaquinone 8 → Glycerone-phosphate + Menaquinol 8 in the cytosol_0. glycerol-3-phosphate dehydrogenase (menaquinone-8) (EC 1.1.99.5), encoded by Aliivibrio_sp._A16_bc60__testmultiplegenomes.RAST.CDS.2775 or (Aliivibrio_sp._A16_bc60__testmultiplegenomes.RAST.CDS.2770 and Aliivibrio_sp._A16_bc60__testmultiplegenomes.RAST.CDS.2769).
- H2O + Glycerone-phosphate → Phosphate + Glycerone in the cytosol_0. Glycerone phosphate phosphohydrolase (alkaline optimum) (EC 3.1.3.1, 3.1.3.2), encoded by Aliivibrio_sp._A16_bc60__testmultiplegenomes.RAST.CDS.2111 or Aliivibrio_sp._A16_bc60__testmultiplegenomes.RAST.CDS.1718.
- Fumarate + Menaquinol 8 ⇌ Succinate + Menaquinone 8 in the cytosol_0. fumarate reductase (EC 1.3.99.1), encoded by Aliivibrio_sp._A16_bc60__testmultiplegenomes.RAST.CDS.377 and Aliivibrio_sp._A16_bc60__testmultiplegenomes.RAST.CDS.378 and Aliivibrio_sp._A16_bc60__testmultiplegenomes.RAST.CDS.1437 and Aliivibrio_sp._A16_bc60__testmultiplegenomes.RAST.CDS.1438.
- Fumarate + 2-Demethylmenaquinol 8 ⇌ Succinate + 2-Demethylmenaquinone 8 in the cytosol_0. fumarate reductase (EC 1.3.99.1), encoded by Aliivibrio_sp._A16_bc60__testmultiplegenomes.RAST.CDS.378 and Aliivibrio_sp._A16_bc60__testmultiplegenomes.RAST.CDS.1437 and Aliivibrio_sp._A16_bc60__testmultiplegenomes.RAST.CDS.1438 and Aliivibrio_sp._A16_bc60__testmultiplegenomes.RAST.CDS.377.
- 3 Fumarate + ProtoporphyrinogenIX ⇌ 3 Succinate + Protoporphyrin in the cytosol_0. protoporphyrinogen oxidase (anaerobic) (EC 1.3.3.4), encoded by Aliivibrio_sp._A16_bc60__testmultiplegenomes.RAST.CDS.642.
- Succinate + H+ + Cystathionine ⇌ L-Cysteine + O-Succinyl-L-homoserine in the cytosol_0. O-Succinyl-L-homoserine succinate-lyase (adding cysteine) (EC 2.5.1.48), encoded by Aliivibrio_sp._A16_bc60__testmultiplegenomes.RAST.CDS.304.
- H2O + Gly-Cys ⇌ Glycine + L-Cysteine in the cytosol_0. Gly-Cys aminopeptidase (EC 3.4.11.2), encoded by Aliivibrio_sp._A16_bc60__testmultiplegenomes.RAST.CDS.17 or Aliivibrio_sp._A16_bc60__testmultiplegenomes.RAST.CDS.2215 or Aliivibrio_sp._A16_bc60__testmultiplegenomes.RAST.CDS.1955 or (Aliivibrio_sp._A16_bc60__testmultiplegenomes.RAST.CDS.2599 or Aliivibrio_sp._A16_bc60__testmultiplegenomes.RAST.CDS.194) or Aliivibrio_sp._A16_bc60__testmultiplegenomes.RAST.CDS.2215 or Aliivibrio_sp._A16_bc60__testmultiplegenomes.RAST.CDS.1226.
- H2O + gly-asp-L ⇌ Glycine + L-Aspartate in the cytosol_0. aminopeptidase (EC 3.4.13.18), encoded by Aliivibrio_sp._A16_bc60__testmultiplegenomes.RAST.CDS.17 or Aliivibrio_sp._A16_bc60__testmultiplegenomes.RAST.CDS.2215 or Aliivibrio_sp._A16_bc60__testmultiplegenomes.RAST.CDS.1955 or (Aliivibrio_sp._A16_bc60__testmultiplegenomes.RAST.CDS.2599 or Aliivibrio_sp._A16_bc60__testmultiplegenomes.RAST.CDS.194) or Aliivibrio_sp._A16_bc60__testmultiplegenomes.RAST.CDS.2215 or Aliivibrio_sp._A16_bc60__testmultiplegenomes.RAST.CDS.1226.
- H2O + Gly-Phe ⇌ Glycine + L-Phenylalanine in the cytosol_0. Gly-Phe aminopeptidase (EC 3.4.11.2), encoded by Aliivibrio_sp._A16_bc60__testmultiplegenomes.RAST.CDS.17 or Aliivibrio_sp._A16_bc60__testmultiplegenomes.RAST.CDS.2215 or Aliivibrio_sp._A16_bc60__testmultiplegenomes.RAST.CDS.1955 or (Aliivibrio_sp._A16_bc60__testmultiplegenomes.RAST.CDS.2599 or Aliivibrio_sp._A16_bc60__testmultiplegenomes.RAST.CDS.194) or Aliivibrio_sp._A16_bc60__testmultiplegenomes.RAST.CDS.2215 or Aliivibrio_sp._A16_bc60__testmultiplegenomes.RAST.CDS.1226.
- H2O + L-alanylglycine ⇌ Glycine + L-Alanine in the cytosol_0. aminopeptidase (EC 3.4.13.18), encoded by Aliivibrio_sp._A16_bc60__testmultiplegenomes.RAST.CDS.17 or Aliivibrio_sp._A16_bc60__testmultiplegenomes.RAST.CDS.2215 or Aliivibrio_sp._A16_bc60__testmultiplegenomes.RAST.CDS.1955 or (Aliivibrio_sp._A16_bc60__testmultiplegenomes.RAST.CDS.194 or Aliivibrio_sp._A16_bc60__testmultiplegenomes.RAST.CDS.2599) or Aliivibrio_sp._A16_bc60__testmultiplegenomes.RAST.CDS.2215 or Aliivibrio_sp._A16_bc60__testmultiplegenomes.RAST.CDS.1226.
- H2O + Gly-Tyr ⇌ Glycine + L-Tyrosine in the cytosol_0. Gly-Try aminopeptidase (EC 3.4.11.2), encoded by Aliivibrio_sp._A16_bc60__testmultiplegenomes.RAST.CDS.17 or Aliivibrio_sp._A16_bc60__testmultiplegenomes.RAST.CDS.2215 or Aliivibrio_sp._A16_bc60__testmultiplegenomes.RAST.CDS.1955 or (Aliivibrio_sp._A16_bc60__testmultiplegenomes.RAST.CDS.2599 or Aliivibrio_sp._A16_bc60__testmultiplegenomes.RAST.CDS.194) or Aliivibrio_sp._A16_bc60__testmultiplegenomes.RAST.CDS.2215 or Aliivibrio_sp._A16_bc60__testmultiplegenomes.RAST.CDS.1226.
- H2O + Gly-Gln ⇌ Glycine + L-Glutamine in the cytosol_0. aminopeptidase (EC 3.4.13.18), encoded by Aliivibrio_sp._A16_bc60__testmultiplegenomes.RAST.CDS.17 or Aliivibrio_sp._A16_bc60__testmultiplegenomes.RAST.CDS.2215 or Aliivibrio_sp._A16_bc60__testmultiplegenomes.RAST.CDS.1955 or (Aliivibrio_sp._A16_bc60__testmultiplegenomes.RAST.CDS.194 or Aliivibrio_sp._A16_bc60__testmultiplegenomes.RAST.CDS.2599) or Aliivibrio_sp._A16_bc60__testmultiplegenomes.RAST.CDS.2215 or Aliivibrio_sp._A16_bc60__testmultiplegenomes.RAST.CDS.1226.
- H2O + gly-glu-L ⇌ L-Glutamate + Glycine in the cytosol_0. methionyl aminopeptidase, encoded by Aliivibrio_sp._A16_bc60__testmultiplegenomes.RAST.CDS.17 or Aliivibrio_sp._A16_bc60__testmultiplegenomes.RAST.CDS.2215 or Aliivibrio_sp._A16_bc60__testmultiplegenomes.RAST.CDS.1955 or (Aliivibrio_sp._A16_bc60__testmultiplegenomes.RAST.CDS.2599 or Aliivibrio_sp._A16_bc60__testmultiplegenomes.RAST.CDS.194) or Aliivibrio_sp._A16_bc60__testmultiplegenomes.RAST.CDS.2215 or Aliivibrio_sp._A16_bc60__testmultiplegenomes.RAST.CDS.1226.
- ATP + L-Glutamate + 10-Formyltetrahydrofolate → ADP + Phosphate + H+ + 10-Formyl-THF-L-glutamate in the cytosol_0. 10-Formyltetrahydrofolate:L-glutamate ligase (ADP-forming) (EC 6.3.2.12, 6.3.2.17), encoded by Aliivibrio_sp._A16_bc60__testmultiplegenomes.RAST.CDS.2471 and Aliivibrio_sp._A16_bc60__testmultiplegenomes.RAST.CDS.2471.
- H2O + ala-L-glu-L ⇌ L-Glutamate + L-Alanine in the cytosol_0. methionyl aminopeptidase, encoded by Aliivibrio_sp._A16_bc60__testmultiplegenomes.RAST.CDS.17 or Aliivibrio_sp._A16_bc60__testmultiplegenomes.RAST.CDS.2215 or Aliivibrio_sp._A16_bc60__testmultiplegenomes.RAST.CDS.1955 or (Aliivibrio_sp._A16_bc60__testmultiplegenomes.RAST.CDS.194 or Aliivibrio_sp._A16_bc60__testmultiplegenomes.RAST.CDS.2599) or Aliivibrio_sp._A16_bc60__testmultiplegenomes.RAST.CDS.2215 or Aliivibrio_sp._A16_bc60__testmultiplegenomes.RAST.CDS.1226.
- L-Glutamate + H+ + L-3-Cyanoalanine → H2O + CO2 + gamma-Glutamyl-3-aminopropiononitrile in the cytosol_0. gamma glutamyltranspeptidase family protein (EC 2.3.2.2), encoded by Aliivibrio_sp._A16_bc60__testmultiplegenomes.RAST.CDS.3188.
- H2O + ala-L-Thr-L ⇌ L-Alanine + L-Threonine in the cytosol_0. methionyl aminopeptidase, encoded by Aliivibrio_sp._A16_bc60__testmultiplegenomes.RAST.CDS.17 or Aliivibrio_sp._A16_bc60__testmultiplegenomes.RAST.CDS.2215 or Aliivibrio_sp._A16_bc60__testmultiplegenomes.RAST.CDS.1955 or (Aliivibrio_sp._A16_bc60__testmultiplegenomes.RAST.CDS.194 or Aliivibrio_sp._A16_bc60__testmultiplegenomes.RAST.CDS.2599) or Aliivibrio_sp._A16_bc60__testmultiplegenomes.RAST.CDS.2215 or Aliivibrio_sp._A16_bc60__testmultiplegenomes.RAST.CDS.1226.
- H2O + Ala-Gln ⇌ L-Alanine + L-Glutamine in the cytosol_0. aminopeptidase (EC 3.4.13.18), encoded by Aliivibrio_sp._A16_bc60__testmultiplegenomes.RAST.CDS.17 or Aliivibrio_sp._A16_bc60__testmultiplegenomes.RAST.CDS.2215 or Aliivibrio_sp._A16_bc60__testmultiplegenomes.RAST.CDS.1955 or (Aliivibrio_sp._A16_bc60__testmultiplegenomes.RAST.CDS.2599 or Aliivibrio_sp._A16_bc60__testmultiplegenomes.RAST.CDS.194) or Aliivibrio_sp._A16_bc60__testmultiplegenomes.RAST.CDS.2215 or Aliivibrio_sp._A16_bc60__testmultiplegenomes.RAST.CDS.1226.
- H2O + ala-L-asp-L ⇌ L-Alanine + L-Aspartate in the cytosol_0. aminopeptidase (EC 3.4.13.18), encoded by Aliivibrio_sp._A16_bc60__testmultiplegenomes.RAST.CDS.17 or Aliivibrio_sp._A16_bc60__testmultiplegenomes.RAST.CDS.2215 or Aliivibrio_sp._A16_bc60__testmultiplegenomes.RAST.CDS.1955 or (Aliivibrio_sp._A16_bc60__testmultiplegenomes.RAST.CDS.2599 or Aliivibrio_sp._A16_bc60__testmultiplegenomes.RAST.CDS.194) or Aliivibrio_sp._A16_bc60__testmultiplegenomes.RAST.CDS.2215 or Aliivibrio_sp._A16_bc60__testmultiplegenomes.RAST.CDS.1226.
- H2O + Ala-His ⇌ L-Alanine + L-Histidine in the cytosol_0. aminopeptidase (EC 3.4.13.18), encoded by Aliivibrio_sp._A16_bc60__testmultiplegenomes.RAST.CDS.17 or Aliivibrio_sp._A16_bc60__testmultiplegenomes.RAST.CDS.2215 or Aliivibrio_sp._A16_bc60__testmultiplegenomes.RAST.CDS.1955 or (Aliivibrio_sp._A16_bc60__testmultiplegenomes.RAST.CDS.194 or Aliivibrio_sp._A16_bc60__testmultiplegenomes.RAST.CDS.2599) or Aliivibrio_sp._A16_bc60__testmultiplegenomes.RAST.CDS.2215 or Aliivibrio_sp._A16_bc60__testmultiplegenomes.RAST.CDS.1226.
- H2O + H+ + met-L-ala-L ⇌ L-Alanine + L-Methionine in the cytosol_0. methionyl aminopeptidase, encoded by Aliivibrio_sp._A16_bc60__testmultiplegenomes.RAST.CDS.17 or Aliivibrio_sp._A16_bc60__testmultiplegenomes.RAST.CDS.2215 or Aliivibrio_sp._A16_bc60__testmultiplegenomes.RAST.CDS.1955 or (Aliivibrio_sp._A16_bc60__testmultiplegenomes.RAST.CDS.194 or Aliivibrio_sp._A16_bc60__testmultiplegenomes.RAST.CDS.2599) or Aliivibrio_sp._A16_bc60__testmultiplegenomes.RAST.CDS.2215 or Aliivibrio_sp._A16_bc60__testmultiplegenomes.RAST.CDS.1226.
- trdrd + L-Methionine Sulfoxide ⇌ H2O + L-Methionine + trdox in the cytosol_0. L-methionine-S-oxide reductase (EC 1.8.4.5), encoded by Aliivibrio_sp._A16_bc60__testmultiplegenomes.RAST.CDS.2845.
- H2O + L-Methionine + trdox ⇌ trdrd + L-Methionine (R)-S-oxide in the cytosol_0. L methionine thioredoxin disulfide S oxidoreductase L methionine R S oxide forming (EC 1.8.4.14), encoded by Aliivibrio_sp._A16_bc60__testmultiplegenomes.RAST.CDS.1951.
- H2S2O3 + O-Acetyl-L-serine + trdrd → Acetate + H+ + Sulfite + L-Cysteine + trdox in the cytosol_0. O3 acetyl L serine thiosulfate 2 amino 2 carboxyethyltransferase reducing L cysteine forming (EC 2.5.1.47, 2.5.1.49), encoded by Aliivibrio_sp._A16_bc60__testmultiplegenomes.RAST.CDS.2685.
- 3-phosphoadenylylsulfate + glutaredoxin (reduced) ⇌ Adenosine 3-5-bisphosphate + H+ + Sulfite + glutaredoxin (oxidized) in the cytosol_0. phosphoadenylyl-sulfate reductase (glutaredoxin) (EC 1.8.4.8), encoded by Aliivibrio_sp._A16_bc60__testmultiplegenomes.RAST.CDS.2355 or Aliivibrio_sp._A16_bc60__testmultiplegenomes.RAST.CDS.1514.
- H2O + Adenosine 3-5-bisphosphate → Phosphate + AMP in the cytosol_0. Adenosine 3 5 bisphosphate 3 phosphohydrolase (EC 3.1.3.7), encoded by Aliivibrio_sp._A16_bc60__testmultiplegenomes.RAST.CDS.504.
- ADP + glutaredoxin (reduced) ⇌ H2O + dADP + glutaredoxin (oxidized) in the cytosol_0. ribonucleoside-diphosphate reductase (ADP) (glutaredoxin), encoded by Aliivibrio_sp._A16_bc60__testmultiplegenomes.RAST.CDS.2355 or Aliivibrio_sp._A16_bc60__testmultiplegenomes.RAST.CDS.1514.
- H+ + dATP + GMP ⇌ GDP + dADP in the cytosol_0. guanylate kinase (GMP:dATP), encoded by Aliivibrio_sp._A16_bc60__testmultiplegenomes.RAST.CDS.713.
- CDP + glutaredoxin (reduced) ⇌ H2O + dCDP + glutaredoxin (oxidized) in the cytosol_0. ribonucleoside-diphosphate reductase (CDP) (glutaredoxin), encoded by Aliivibrio_sp._A16_bc60__testmultiplegenomes.RAST.CDS.1514 or Aliivibrio_sp._A16_bc60__testmultiplegenomes.RAST.CDS.2355.
- UDP + glutaredoxin (reduced) ⇌ H2O + dUDP + glutaredoxin (oxidized) in the cytosol_0. ribonucleoside-diphosphate reductase (UDP) (glutaredoxin), encoded by Aliivibrio_sp._A16_bc60__testmultiplegenomes.RAST.CDS.2355 or Aliivibrio_sp._A16_bc60__testmultiplegenomes.RAST.CDS.1514.
- H2O + trdox + Peptide-L-methionine ⇌ trdrd + Peptide-L-methionine (R)-S-oxide in the cytosol_0. peptide-methionine:thioredoxin-disulfide S-oxidoreductase (EC 1.8.4.12), encoded by Aliivibrio_sp._A16_bc60__testmultiplegenomes.RAST.CDS.1538 or Aliivibrio_sp._A16_bc60__testmultiplegenomes.RAST.CDS.3044.
- APS + trdrd → AMP + H+ + Sulfite + trdox in the cytosol_0. AMP sulfite thioredoxin disulfide oxidoreductaseadenosine 5 phosphosulfate forming (EC 1.8.4.10), encoded by Aliivibrio_sp._A16_bc60__testmultiplegenomes.RAST.CDS.931.
- H2O2 + trdrd → 2 H2O + trdox in the cytosol_0. hydrogen peroxide reductase (thioredoxin) (EC 1.11.1.-), encoded by Aliivibrio_sp._A16_bc60__testmultiplegenomes.RAST.CDS.2711.
- H2O + Gly-Met ⇌ Glycine + L-Methionine in the cytosol_0. aminopeptidase (EC 3.4.13.18), encoded by Aliivibrio_sp._A16_bc60__testmultiplegenomes.RAST.CDS.17 or Aliivibrio_sp._A16_bc60__testmultiplegenomes.RAST.CDS.2215 or Aliivibrio_sp._A16_bc60__testmultiplegenomes.RAST.CDS.1955 or (Aliivibrio_sp._A16_bc60__testmultiplegenomes.RAST.CDS.194 or Aliivibrio_sp._A16_bc60__testmultiplegenomes.RAST.CDS.2599) or Aliivibrio_sp._A16_bc60__testmultiplegenomes.RAST.CDS.2215 or Aliivibrio_sp._A16_bc60__testmultiplegenomes.RAST.CDS.1226.
- H2O + Gly-Leu ⇌ Glycine + L-Leucine in the cytosol_0. Gly-Leu aminopeptidase (EC 3.4.11.2), encoded by Aliivibrio_sp._A16_bc60__testmultiplegenomes.RAST.CDS.17 or Aliivibrio_sp._A16_bc60__testmultiplegenomes.RAST.CDS.2215 or Aliivibrio_sp._A16_bc60__testmultiplegenomes.RAST.CDS.1955 or (Aliivibrio_sp._A16_bc60__testmultiplegenomes.RAST.CDS.2599 or Aliivibrio_sp._A16_bc60__testmultiplegenomes.RAST.CDS.194) or Aliivibrio_sp._A16_bc60__testmultiplegenomes.RAST.CDS.2215 or Aliivibrio_sp._A16_bc60__testmultiplegenomes.RAST.CDS.1226.
- H2O + gly-asn-L ⇌ Glycine + L-Asparagine in the cytosol_0. methionyl aminopeptidase, encoded by Aliivibrio_sp._A16_bc60__testmultiplegenomes.RAST.CDS.17 or Aliivibrio_sp._A16_bc60__testmultiplegenomes.RAST.CDS.2215 or Aliivibrio_sp._A16_bc60__testmultiplegenomes.RAST.CDS.1955 or (Aliivibrio_sp._A16_bc60__testmultiplegenomes.RAST.CDS.194 or Aliivibrio_sp._A16_bc60__testmultiplegenomes.RAST.CDS.2599) or Aliivibrio_sp._A16_bc60__testmultiplegenomes.RAST.CDS.2215 or Aliivibrio_sp._A16_bc60__testmultiplegenomes.RAST.CDS.1226.
- NADH + H+ + 2-Demethylmenaquinone 8 → NAD + 2-Demethylmenaquinol 8 in the cytosol_0. quinone reductase (EC 1.6.5.2, 1.6.5.3), encoded by Aliivibrio_sp._A16_bc60__testmultiplegenomes.RAST.CDS.1779 or Aliivibrio_sp._A16_bc60__testmultiplegenomes.RAST.CDS.407.
- H+ + (CH3)3NO + 2-Demethylmenaquinol 8 ⇌ H2O + (CH3)3N + 2-Demethylmenaquinone 8 in the cytosol_0. Trimethylamine N-oxide reductase (demethylmenaquinol 8), encoded by Aliivibrio_sp._A16_bc60__testmultiplegenomes.RAST.CDS.2917 or Aliivibrio_sp._A16_bc60__testmultiplegenomes.RAST.CDS.2915 or Aliivibrio_sp._A16_bc60__testmultiplegenomes.RAST.CDS.2916.
- H+ + (CH3)3NO + Menaquinol 8 ⇌ H2O + (CH3)3N + Menaquinone 8 in the cytosol_0. Trimethylamine N-oxide reductase (menaquinol 8), encoded by Aliivibrio_sp._A16_bc60__testmultiplegenomes.RAST.CDS.3279 or Aliivibrio_sp._A16_bc60__testmultiplegenomes.RAST.CDS.4210 or Aliivibrio_sp._A16_bc60__testmultiplegenomes.RAST.CDS.4211 or Aliivibrio_sp._A16_bc60__testmultiplegenomes.RAST.CDS.3278.
- NADH + H+ + Menaquinone 8 → NAD + Menaquinol 8 in the cytosol_0. NADH dehydrogenase (menaquinone-8 & 0 protons) (EC 1.6.5.3), encoded by Aliivibrio_sp._A16_bc60__testmultiplegenomes.RAST.CDS.1779 or Aliivibrio_sp._A16_bc60__testmultiplegenomes.RAST.CDS.407.
- DMSO + Menaquinol 8 ⇌ H2O + Methyl sulfide + Menaquinone 8 in the cytosol_0. Dimethyl sulfoxide reductase (Menaquinol 8), encoded by Aliivibrio_sp._A16_bc60__testmultiplegenomes.RAST.CDS.2917 or Aliivibrio_sp._A16_bc60__testmultiplegenomes.RAST.CDS.2915 or Aliivibrio_sp._A16_bc60__testmultiplegenomes.RAST.CDS.2916.
- DMSO + 2-Demethylmenaquinol 8 ⇌ H2O + Methyl sulfide + 2-Demethylmenaquinone 8 in the cytosol_0. Dimethyl sulfoxide reductase (Demethylmenaquinol 8), encoded by Aliivibrio_sp._A16_bc60__testmultiplegenomes.RAST.CDS.2917 or Aliivibrio_sp._A16_bc60__testmultiplegenomes.RAST.CDS.2915 or Aliivibrio_sp._A16_bc60__testmultiplegenomes.RAST.CDS.2916.
- S-Dihydroorotate + Menaquinone 8 → Orotate + Menaquinol 8 in the cytosol_0. dihydroorotic acid (menaquinone-8) (EC 1.3.3.1), encoded by Aliivibrio_sp._A16_bc60__testmultiplegenomes.RAST.CDS.1958.
- Glycerol-3-phosphate + CDP-1,2-diisopentadecanoylglycerol ⇌ CMP + Diisopentadecanoylphosphatidylglycerophosphate in the cytosol_0. isopentadecanoyl-CDPdiacylglycerol:sn-glycerol-3-phosphate 3-phosphatidyltransferase (EC 2.7.8.5), encoded by Aliivibrio_sp._A16_bc60__testmultiplegenomes.RAST.CDS.2400.
- H2O + Diisopentadecanoylphosphatidylglycerophosphate → Phosphate + H+ + Diisopentadecanoylphosphatidylglycerol in the cytosol_0. isopentadecanoyl-Phosphatidylglycerophosphate phosphohydrolase (EC 3.1.3.27), encoded by Aliivibrio_sp._A16_bc60__testmultiplegenomes.RAST.CDS.1325 or Aliivibrio_sp._A16_bc60__testmultiplegenomes.RAST.CDS.2266.
- Glycerol-3-phosphate + fa4coa → CoA + 1-anteisopentadecanoyl-sn-glycerol 3-phosphate in the cytosol_0. anteisopentadecanoyl-glycerol-3-phosphate O-acyltransferase (EC 2.3.1.15), encoded by Aliivibrio_sp._A16_bc60__testmultiplegenomes.RAST.CDS.485.
- Glycerol-3-phosphate + fa11coa → CoA + 1-isoheptadecanoyl-sn-glycerol 3-phosphate in the cytosol_0. isoheptadecanoyl-glycerol-3-phosphate O-acyltransferase (EC 2.3.1.15), encoded by Aliivibrio_sp._A16_bc60__testmultiplegenomes.RAST.CDS.485.
- H2O + 2-dodecanoyl-sn-glycerol 3-phosphate ⇌ 2 H+ + Glycerol-3-phosphate + ddca in the cytosol_0. Lysophospholipase L2 (2-acylglycerophosphotidate, n-C12:0) (EC 3.1.1.5), encoded by (Aliivibrio_sp._A16_bc60__testmultiplegenomes.RAST.CDS.3079 or Aliivibrio_sp._A16_bc60__testmultiplegenomes.RAST.CDS.3039) or (Aliivibrio_sp._A16_bc60__testmultiplegenomes.RAST.CDS.1700 or Aliivibrio_sp._A16_bc60__testmultiplegenomes.RAST.CDS.523).
- H2O + 1-dodecanoyl-sn-glycerol 3-phosphate ⇌ H+ + Glycerol-3-phosphate + ddca in the cytosol_0. Lysophospholipase L1 (2-acylglycerophosphotidate, n-C12:0) (periplasm) (EC 3.1.1.5), encoded by (Aliivibrio_sp._A16_bc60__testmultiplegenomes.RAST.CDS.3039 or Aliivibrio_sp._A16_bc60__testmultiplegenomes.RAST.CDS.3079) or (Aliivibrio_sp._A16_bc60__testmultiplegenomes.RAST.CDS.523 or Aliivibrio_sp._A16_bc60__testmultiplegenomes.RAST.CDS.1700).
- H2O + 2-octadec-11-enoyl-sn-glycerol 3-phosphate ⇌ 2 H+ + Glycerol-3-phosphate + octadecenoate in the cytosol_0. Lysophospholipase L2 (2-acylglycerophosphotidate, n-C18:1) (EC 3.1.1.5), encoded by (Aliivibrio_sp._A16_bc60__testmultiplegenomes.RAST.CDS.3039 or Aliivibrio_sp._A16_bc60__testmultiplegenomes.RAST.CDS.3079) or (Aliivibrio_sp._A16_bc60__testmultiplegenomes.RAST.CDS.523 or Aliivibrio_sp._A16_bc60__testmultiplegenomes.RAST.CDS.1700).
- H2O + 1-octadec-11-enoyl-sn-glycerol 3-phosphate ⇌ 2 H+ + Glycerol-3-phosphate + octadecenoate in the cytosol_0. Lysophospholipase L1 (2-acylglycerophosphotidate, n-C18:1) (periplasm) (EC 3.1.1.5), encoded by (Aliivibrio_sp._A16_bc60__testmultiplegenomes.RAST.CDS.3039 or Aliivibrio_sp._A16_bc60__testmultiplegenomes.RAST.CDS.3079) or (Aliivibrio_sp._A16_bc60__testmultiplegenomes.RAST.CDS.523 or Aliivibrio_sp._A16_bc60__testmultiplegenomes.RAST.CDS.1700).
- Glycerol-3-phosphate + CDP-1,2-dianteisopentadecanoylglycerol ⇌ CMP + Dianteisopentadecanoylphosphatidylglycerophosphate in the cytosol_0. anteisopentadecanoyl-CDPdiacylglycerol:sn-glycerol-3-phosphate 3-phosphatidyltransferase (EC 2.7.8.5), encoded by Aliivibrio_sp._A16_bc60__testmultiplegenomes.RAST.CDS.2400.
- H2O + Dianteisopentadecanoylphosphatidylglycerophosphate → Phosphate + H+ + Dianteisopentadecanoylphosphatidylglycerol in the cytosol_0. anteisopentadecanoyl-Phosphatidylglycerophosphate phosphohydrolase (EC 3.1.3.27), encoded by Aliivibrio_sp._A16_bc60__testmultiplegenomes.RAST.CDS.1325 or Aliivibrio_sp._A16_bc60__testmultiplegenomes.RAST.CDS.2266.
- H+ + Glycerol-3-phosphate + Octadecanoyl-ACP → ACP + 1-octadecanoyl-sn-glycerol 3-phosphate in the cytosol_0. glycerol-3-phosphate acyltransferase (C18:0) (EC 2.3.1.15), encoded by Aliivibrio_sp._A16_bc60__testmultiplegenomes.RAST.CDS.485.
- CoA + H+ + Octodecanoyl-ACP ⇌ strcoa + ACP in the cytosol_0. stearyl-ACP:[acyl-carrier-protein] transferase (EC 2.3.1.3), encoded by Aliivibrio_sp._A16_bc60__testmultiplegenomes.RAST.CDS.2516.
- ATP + ACP + hexadecenoate → PPi + AMP + 2 H+ + Hexadecenoyl-ACP in the cytosol_0. acyl-[acyl-carrier-protein] synthetase  (n-C16:1) (EC 6.2.1.20), encoded by Aliivibrio_sp._A16_bc60__testmultiplegenomes.RAST.CDS.2444 or (Aliivibrio_sp._A16_bc60__testmultiplegenomes.RAST.CDS.1465 or Aliivibrio_sp._A16_bc60__testmultiplegenomes.RAST.CDS.2514 or Aliivibrio_sp._A16_bc60__testmultiplegenomes.RAST.CDS.1464).
- 2 H+ + Glycerol-3-phosphate + Hexadecenoyl-ACP → ACP + 1-hexadec-9-enoyl-sn-glycerol 3-phosphate in the cytosol_0. glycerol-3-phosphate acyltransferase (C16:1) (EC 2.3.1.15), encoded by Aliivibrio_sp._A16_bc60__testmultiplegenomes.RAST.CDS.485.
- ATP + Palmitate + ACP → PPi + AMP + 2 H+ + Palmitoyl-ACP in the cytosol_0. palmitate acyl carrier protein ligase (EC 6.2.1.20), encoded by Aliivibrio_sp._A16_bc60__testmultiplegenomes.RAST.CDS.2444.
- 2 H+ + Glycerol-3-phosphate + Palmitoyl-ACP → ACP + 1-hexadecanoyl-sn-glycerol 3-phosphate in the cytosol_0. glycerol-3-phosphate acyltransferase (C16:0) (EC 2.3.1.15), encoded by Aliivibrio_sp._A16_bc60__testmultiplegenomes.RAST.CDS.485 or (Aliivibrio_sp._A16_bc60__testmultiplegenomes.RAST.CDS.2514 or Aliivibrio_sp._A16_bc60__testmultiplegenomes.RAST.CDS.1465 or Aliivibrio_sp._A16_bc60__testmultiplegenomes.RAST.CDS.1464).
- ATP + octanoate + ACP → PPi + AMP + H+ + Octanoyl-ACP in the cytosol_0. acyl-[acyl-carrier-protein] synthetase  (n-C8:0) (EC 6.2.1.20, 6.2.1.47), encoded by Aliivibrio_sp._A16_bc60__testmultiplegenomes.RAST.CDS.2444.
- ATP + ddca + ACP → PPi + AMP + H+ + Dodecanoyl-ACP in the cytosol_0. laurate acyl carrier protein ligase (EC 6.2.1.20), encoded by (Aliivibrio_sp._A16_bc60__testmultiplegenomes.RAST.CDS.1465 or Aliivibrio_sp._A16_bc60__testmultiplegenomes.RAST.CDS.2514 or Aliivibrio_sp._A16_bc60__testmultiplegenomes.RAST.CDS.1464) or Aliivibrio_sp._A16_bc60__testmultiplegenomes.RAST.CDS.2444.
- Glycerol-3-phosphate + Dodecanoyl-ACP → ACP + 1-dodecanoyl-sn-glycerol 3-phosphate in the cytosol_0. glycerol-3-phosphate acyltransferase (C12:0) (EC 2.3.1.15), encoded by Aliivibrio_sp._A16_bc60__testmultiplegenomes.RAST.CDS.485 or (Aliivibrio_sp._A16_bc60__testmultiplegenomes.RAST.CDS.2514 or Aliivibrio_sp._A16_bc60__testmultiplegenomes.RAST.CDS.1465 or Aliivibrio_sp._A16_bc60__testmultiplegenomes.RAST.CDS.1464).
- ATP + ACP + tetradecenoate → PPi + AMP + 2 H+ + Tetradecenoyl-ACP in the cytosol_0. acyl-[acyl-carrier-protein] synthetase  (n-C14:1) (EC 6.2.1.20), encoded by Aliivibrio_sp._A16_bc60__testmultiplegenomes.RAST.CDS.2514 or Aliivibrio_sp._A16_bc60__testmultiplegenomes.RAST.CDS.1465 or Aliivibrio_sp._A16_bc60__testmultiplegenomes.RAST.CDS.1464.
- 2 H+ + Glycerol-3-phosphate + Tetradecenoyl-ACP → ACP + 1-tetradec-7-enoyl-sn-glycerol 3-phosphate in the cytosol_0. glycerol-3-phosphate acyltransferase (C14:1) (EC 2.3.1.15), encoded by Aliivibrio_sp._A16_bc60__testmultiplegenomes.RAST.CDS.485 or (Aliivibrio_sp._A16_bc60__testmultiplegenomes.RAST.CDS.1464 or Aliivibrio_sp._A16_bc60__testmultiplegenomes.RAST.CDS.1465 or Aliivibrio_sp._A16_bc60__testmultiplegenomes.RAST.CDS.2514).
- H2O + 1-tetradec-7-enoyl-sn-glycerol 3-phosphate → 2 H+ + Glycerol-3-phosphate + tetradecenoate in the cytosol_0. Lysophospholipase L1 (2-acylglycerophosphotidate, n-C14:1) (periplasm) (EC 3.1.1.5), encoded by (Aliivibrio_sp._A16_bc60__testmultiplegenomes.RAST.CDS.3079 or Aliivibrio_sp._A16_bc60__testmultiplegenomes.RAST.CDS.3039) or (Aliivibrio_sp._A16_bc60__testmultiplegenomes.RAST.CDS.1700 or Aliivibrio_sp._A16_bc60__testmultiplegenomes.RAST.CDS.523).
- Glycerol-3-phosphate + CDP-1,2-dihexadecanoylglycerol ⇌ CMP + Phosphatidylglycerophosphate dihexadecanoyl in the cytosol_0. Phosphatidylglycerol synthase (n-C16:0) (EC 2.7.8.5), encoded by Aliivibrio_sp._A16_bc60__testmultiplegenomes.RAST.CDS.2400.
- H2O + Phosphatidylglycerophosphate dihexadecanoyl → Phosphate + H+ + Phosphatidylglycerol dihexadecanoyl in the cytosol_0. phosphatidylglycerol phosphate phosphatase (n-C16:0) (EC 3.1.3.27), encoded by Aliivibrio_sp._A16_bc60__testmultiplegenomes.RAST.CDS.1325 or Aliivibrio_sp._A16_bc60__testmultiplegenomes.RAST.CDS.2266.
- applipoprotein + Phosphatidylglycerol dihexadecanoyl ⇌ H+ + Lipoprotein + 2-Acyl-sn-glycero-3-phosphoglycerol hexadecanoyl in the cytosol_0. apolipoprotein N-acyltransferase (phosphatidylglycerol, periplasm), encoded by Aliivibrio_sp._A16_bc60__testmultiplegenomes.RAST.CDS.1377.
- applipoprotein + phosphatidylethanolamine dihexadecanoyl ⇌ H+ + Lipoprotein + 2-Acyl-sn-glycero-3-phosphoethanolamine (n-C16:0) in the cytosol_0. apolipoprotein N-acyltransferase (phosphatidylethanolamine, periplasm), encoded by Aliivibrio_sp._A16_bc60__testmultiplegenomes.RAST.CDS.1377.
- ATP + Palmitate + 2-Acyl-sn-glycero-3-phosphoethanolamine (n-C16:0) → PPi + AMP + H+ + phosphatidylethanolamine dihexadecanoyl in the cytosol_0. 2-acyl-glycerophospho-ethanolamine acyltransferase (n-C16:0) (EC 2.3.1.40), encoded by Aliivibrio_sp._A16_bc60__testmultiplegenomes.RAST.CDS.2444.
- ATP + Palmitate + 2-Acyl-sn-glycero-3-phosphoglycerol hexadecanoyl → PPi + AMP + H+ + Phosphatidylglycerol dihexadecanoyl in the cytosol_0. 2-acyl-glycerophospho-glycerol acyltransferase (n-C16:0) (EC 2.3.1.40), encoded by Aliivibrio_sp._A16_bc60__testmultiplegenomes.RAST.CDS.2444.
- H2O + 2-Acyl-sn-glycero-3-phosphoglycerol hexadecanoyl ⇌ H+ + Palmitate + Glycerophosphoglycerol in the cytosol_0. Lysophospholipase L2 (2-acylglycerophosphoglycerol, n-C16:0) (EC 3.1.1.5), encoded by (Aliivibrio_sp._A16_bc60__testmultiplegenomes.RAST.CDS.3039 or Aliivibrio_sp._A16_bc60__testmultiplegenomes.RAST.CDS.3079) or (Aliivibrio_sp._A16_bc60__testmultiplegenomes.RAST.CDS.1700 or Aliivibrio_sp._A16_bc60__testmultiplegenomes.RAST.CDS.523).
- H2O + 2-hexadecanoyl-sn-glycerol 3-phosphate ⇌ 2 H+ + Glycerol-3-phosphate + Palmitate in the cytosol_0. Lysophospholipase L2 (2-acylglycerophosphotidate, n-C16:0) (EC 3.1.1.5), encoded by (Aliivibrio_sp._A16_bc60__testmultiplegenomes.RAST.CDS.3039 or Aliivibrio_sp._A16_bc60__testmultiplegenomes.RAST.CDS.3079) or (Aliivibrio_sp._A16_bc60__testmultiplegenomes.RAST.CDS.1700 or Aliivibrio_sp._A16_bc60__testmultiplegenomes.RAST.CDS.523).
- Glycerol-3-phosphate + CDP-1,2-dioctadec-11-enoylglycerol ⇌ CMP + Phosphatidylglycerophosphate dioctadec-11-enoyl in the cytosol_0. Phosphatidylglycerol synthase (n-C18:1) (EC 2.7.8.5), encoded by Aliivibrio_sp._A16_bc60__testmultiplegenomes.RAST.CDS.2400.
- H2O + Phosphatidylglycerophosphate dioctadec-11-enoyl → Phosphate + H+ + Phosphatidylglycerol dioctadec-11-enoyl in the cytosol_0. phosphatidylglycerol phosphate phosphatase (n-C18:1) (EC 3.1.3.27), encoded by Aliivibrio_sp._A16_bc60__testmultiplegenomes.RAST.CDS.1325 or Aliivibrio_sp._A16_bc60__testmultiplegenomes.RAST.CDS.2266.
- H2O + 2-octadecanoyl-sn-glycerol 3-phosphate ⇌ 2 H+ + Glycerol-3-phosphate + ocdca in the cytosol_0. Lysophospholipase L2 (2-acylglycerophosphotidate, n-C18:0) (EC 3.1.1.5), encoded by (Aliivibrio_sp._A16_bc60__testmultiplegenomes.RAST.CDS.3079 or Aliivibrio_sp._A16_bc60__testmultiplegenomes.RAST.CDS.3039) or (Aliivibrio_sp._A16_bc60__testmultiplegenomes.RAST.CDS.523 or Aliivibrio_sp._A16_bc60__testmultiplegenomes.RAST.CDS.1700).